Organism: Halapricum salinum. Proteins placed by automatic annotation (unreviewed entries).

Sub-pathway: GMP from XMP (L-Gln route)
Step 1 of 1: GMP synthase (glutamine-hydrolyzing) (EC 6.3.5.2). Genes: guaAB (DV733_08095, A0A4D6HC79), guaAA (DV733_07895, A0A4D6HEM5)
  XMP + L-glutamine + ATP + H2O = GMP + L-glutamate + AMP + diphosphate + 2 H(+) [RHEA:11680]

Pathway: GMP biosynthesis (purine metabolism) in Halapricum salinum.
